Organism: Pseudomonas bharatica CSV86. Proteins placed by automatic annotation (unreviewed entries).

Sub-pathway: cob(II)yrinate a,c-diamide from sirohydrochlorin (anaerobic route)
Step 6 of 10: cobalt-precorrin-5B (C(1))-methyltransferase (EC 2.1.1.195). Genes: cbiD (CSV86_022475, L1M7E3)
  Co-precorrin-5B + S-adenosyl-L-methionine = Co-precorrin-6A + S-adenosyl-L-homocysteine [RHEA:26285]

Sub-pathway: precorrin-2 from uroporphyrinogen III
Step 1 of 1: uroporphyrinogen-III C-methyltransferase (EC 2.1.1.107); precorrin-2 dehydrogenase (EC 1.3.1.76); sirohydrochlorin ferrochelatase (EC 4.99.1.4). Genes: cobA (CSV86_007025, L1M2Q3)
  uroporphyrinogen III + 2 S-adenosyl-L-methionine = precorrin-2 + 2 S-adenosyl-L-homocysteine + H(+) [RHEA:32459]
  precorrin-2 + NAD(+) = sirohydrochlorin + NADH + 2 H(+) [RHEA:15613]
  siroheme + 2 H(+) = sirohydrochlorin + Fe(2+) [RHEA:24360]

Sub-pathway: cob(II)yrinate a,c-diamide from precorrin-2 (aerobic route)
Step 9 of 10: hydrogenobyrinic acid a,c-diamide synthase (glutamine-hydrolyzing) (EC 6.3.5.9). Genes: cobB (CSV86_002940, L1LT65)
  hydrogenobyrinate + 2 L-glutamine + 2 ATP + 2 H2O = hydrogenobyrinate a,c-diamide + 2 L-glutamate + 2 ADP + 2 phosphate + 2 H(+) [RHEA:12544]

Sub-pathway: adenosylcobalamin from cob(II)yrinate a,c-diamide
Step 2 of 7: corrinoid adenosyltransferase (EC 2.5.1.17). Genes: cobO (CSV86_002935, L1LS85), CSV86_000715 (L1M5I1)
  2 cob(II)alamin + reduced [electron-transfer flavoprotein] + 2 ATP = 2 adenosylcob(III)alamin + 2 triphosphate + oxidized [electron-transfer flavoprotein] + 3 H(+) [RHEA:28671]
  2 cob(II)yrinate a,c diamide + reduced [electron-transfer flavoprotein] + 2 ATP = 2 adenosylcob(III)yrinate a,c-diamide + 2 triphosphate + oxidized [electron-transfer flavoprotein] + 3 H(+) [RHEA:11528]
Step 5 of 7: adenosylcobinamide-phosphate guanylyltransferase (EC 2.7.7.62); adenosylcobinamide kinase (EC 2.7.1.156). Genes: cobU (CSV86_002965, L1LT69)
  adenosylcob(III)inamide phosphate + GTP + H(+) = adenosylcob(III)inamide-GDP + diphosphate [RHEA:22712]
  adenosylcob(III)inamide + GTP = adenosylcob(III)inamide phosphate + GDP + H(+) [RHEA:15765]
  adenosylcob(III)inamide + ATP = adenosylcob(III)inamide phosphate + ADP + H(+) [RHEA:15769]
Step 7 of 7: adenosylcobinamide-GDP ribazoletransferase (EC 2.7.8.26). Genes: cobS (CSV86_002980, L1LSE5)
  alpha-ribazole 5'-phosphate + adenosylcob(III)inamide-GDP = adenosylcob(III)alamin 5'-phosphate + GMP + H(+) [RHEA:23560]
  alpha-ribazole + adenosylcob(III)inamide-GDP = adenosylcob(III)alamin + GMP + H(+) [RHEA:16049]

Not placed at a step:
Member: threonine-phosphate decarboxylase (EC 4.1.1.81). Genes: CSV86_002955 (L1LSE1)
  O-phospho-L-threonine + H(+) = (R)-1-aminopropan-2-yl phosphate + CO2 [RHEA:11492]
Other members. Genes: cobQ (CSV86_002960, L1LS89), cobD (CSV86_002950, L1LT00), cobJ (CSV86_022500, L1M7D9), CSV86_022480 (L1M7H6), CSV86_022490 (L1M801), CSV86_022470 (L1M862)

Pathway: adenosylcobalamin biosynthesis (cofactor biosynthesis) in Pseudomonas bharatica CSV86.
